# Photosynthesis > photophosphorylation > linear electron flow > ferredoxin-NADP reductase (FNR) activity > FNR membrane-tethering > FNR-recruitment protein (TROL)

Organism: Gossypium hirsutum
Source: MapMan bin assignment (PLAZA 5.0)

Genes assigned to this bin (4):
Gohir.A08G125900, Gohir.A12G111400, Gohir.D08G147000, Gohir.D12G114700

Identifier: 1.1.5.2.2.1
Parent bin: Photosynthesis > photophosphorylation > linear electron flow > ferredoxin-NADP reductase (FNR) activity > FNR membrane-tethering
